Glycogen biosynthesis in Chlorobaculum limnaeum

Class: Glycan biosynthesis. Proteins placed by automatic annotation (unreviewed entries).

Member: starch synthase (EC 2.4.1.21). Genes: glgA (BIU88_10800, A0A1D8D9H4)
  [(1->4)-alpha-D-glucosyl](n) + ADP-alpha-D-glucose = [(1->4)-alpha-D-glucosyl](n+1) + ADP + H(+) [RHEA:18189]
